Ctss
Organism: Rattus norvegicus (translated from human by orthology)
Evidence: text mining, prediction, high-throughput screens or automatic expansion of pathway diagrams; not curated as such by hand
Identifier: A0A8I6AES4

Text-mined or predicted regulation:
1. Transcription factors without a cited paper, each regulates transcription of Ctss: A0A8I5ZMQ8 [ENCODE-distal, PAZAR, DoRothEA confidence D]; A6K2T4, Cebpb, Foxa1, Maff, Polr3a, Rad21, Smc3, Tfap2a, Tfap2c [ENCODE-distal]; Tal1 [PAZAR, DoRothEA confidence D]